One subsystem of Corynebacterium-Pseudopelargi (paromita98/RECONSTRUCTION-OF-GENOME-SCALE-METABOLIC-MODEL), a genome-scale metabolic model of Corynebacterium pseudopelargi: 4 reactions.

1. Acetyl-CoA:acetyl-CoA C-acetyltransferase, EC 2.3.1.16, 2.3.1.9
   2 Acetyl-CoA <-> CoA + Acetoacetyl-CoA  (cytosol)

2. Isopentenyl-diphosphate delta3-delta2-isomerase, EC 5.3.3.2
   Isopentenyldiphosphate <-> DMAPP  (cytosol)

3. butanoyl-CoA:acetyl-CoA C-butanoyltransferase, EC 2.3.1.16, 2.3.1.9
   Acetyl-CoA + Butyryl-CoA <-> CoA + 3-Oxohexanoyl-CoA  (cytosol)

4. Isopentenyl phosphate isomerase, EC 5.3.3.2
   Isopentenyl phosphate <-> DMAP  (cytosol)

Subsystem: mevalonate pathway IV (archaea)